Urea cycle in Coniosporium apollinis CBS 100218

Class: Nitrogen metabolism. Proteins placed by automatic annotation (unreviewed entries).

Sub-pathway: L-ornithine and urea from L-arginine
Step 1 of 1: arginase (EC 3.5.3.1). Genes: W97_04806 (R7YUP2)
  L-arginine + H2O = urea + L-ornithine [RHEA:20569]
